A KEGG organism pathway
Organism: Syntrophotalea acetylenivorans (Prokaryotes > Bacteria > Thermodesulfobacteriota > Syntrophotalea)
Derived from the reference map by orthology, which does not show that the pathway is active here.

Reaction sequence 1:
1. D-Fructose 6-phosphate => D-Glucosamine 6-phosphate. L-Glutamine + D-Fructose 6-phosphate <=> L-Glutamate + D-Glucosamine 6-phosphate (R00768, EC 2.6.1.16). Catalysed by glutamine---fructose-6-phosphate transaminase (isomerizing): A7E78_11715.
2. D-Glucosamine 6-phosphate <=> alpha-D-Glucosamine 1-phosphate. alpha-D-Glucosamine 1-phosphate <=> D-Glucosamine 6-phosphate (R02060, EC 5.4.2.10). Catalysed by phosphoglucosamine mutase: A7E78_06035.
3. alpha-D-Glucosamine 1-phosphate => N-Acetyl-alpha-D-glucosamine 1-phosphate. Acetyl-CoA + alpha-D-Glucosamine 1-phosphate <=> CoA + N-Acetyl-alpha-D-glucosamine 1-phosphate (R05332, EC 2.3.1.157). Catalysed by bifunctional UDP-N-acetylglucosamine pyrophosphorylase / glucosamine-1-phosphate N-acetyltransferase: A7E78_11710.
4. N-Acetyl-alpha-D-glucosamine 1-phosphate => UDP-N-acetyl-alpha-D-glucosamine. UTP + N-Acetyl-alpha-D-glucosamine 1-phosphate <=> Diphosphate + UDP-N-acetyl-alpha-D-glucosamine (R00416, EC 2.7.7.23). Catalysed by bifunctional UDP-N-acetylglucosamine pyrophosphorylase / glucosamine-1-phosphate N-acetyltransferase: A7E78_11710.
5. UDP-N-acetyl-alpha-D-glucosamine => UDP-N-acetyl-3-(1-carboxyvinyl)-D-glucosamine. Phosphoenolpyruvate + UDP-N-acetyl-alpha-D-glucosamine <=> UDP-N-acetyl-3-(1-carboxyvinyl)-D-glucosamine + Orthophosphate (R00660, EC 2.5.1.7). Catalysed by UDP-N-acetylglucosamine 1-carboxyvinyltransferase: A7E78_08250.
6. UDP-N-acetyl-3-(1-carboxyvinyl)-D-glucosamine => UDP-N-acetylmuramate. UDP-N-acetylmuramate + NAD+ <=> UDP-N-acetyl-3-(1-carboxyvinyl)-D-glucosamine + NADH + H+ (R03191, EC 1.3.1.98). Catalysed by UDP-N-acetylmuramate dehydrogenase: A7E78_14190. Alternatively: UDP-N-acetylmuramate + NADP+ <=> UDP-N-acetyl-3-(1-carboxyvinyl)-D-glucosamine + NADPH + H+ (R03192, EC 1.3.1.98). Catalysed by UDP-N-acetylmuramate dehydrogenase: A7E78_14190.

Reaction sequence 2:
1. D-Fructose 6-phosphate <=> D-Mannose 6-phosphate. D-Mannose 6-phosphate <=> D-Fructose 6-phosphate (R00772, EC 5.3.1.8). Catalysed by mannose-1-phosphate guanylyltransferase / mannose-6-phosphate isomerase: A7E78_00390.
2. D-Mannose 6-phosphate <=> D-Mannose 1-phosphate (R01818, EC 5.4.2.8). Catalysed by mannose-1-phosphate guanylyltransferase / phosphomannomutase: A7E78_12465.
3. D-Mannose 1-phosphate <=> GDP-mannose. GTP + D-Mannose 1-phosphate <=> Diphosphate + GDP-mannose (R00885, EC 2.7.7.13). Catalysed by mannose-1-phosphate guanylyltransferase / mannose-6-phosphate isomerase: A7E78_00390; mannose-1-phosphate guanylyltransferase / phosphomannomutase: A7E78_12465.

Reaction sequence 3:
1. UDP-glucose => UDP-glucuronate. UDP-glucose + H2O + 2 NAD+ <=> UDP-glucuronate + 2 NADH + 2 H+ (R00286, EC 1.1.1.22). Catalysed by UDPglucose 6-dehydrogenase: A7E78_03880.
2. UDP-glucuronate <=> UDP-D-galacturonate (R01385, EC 5.1.3.6). Catalysed by UDP-glucuronate 4-epimerase: A7E78_03875.

Reaction sequence 4 (genes listed for only part of it):
1. alpha-D-Glucose => alpha-D-Glucose 6-phosphate. ATP + alpha-D-Glucose <=> ADP + alpha-D-Glucose 6-phosphate (R01786, EC 2.7.1.2). Catalysed by glucokinase: A7E78_03375.
2. alpha-D-Glucose 6-phosphate <=> D-Glucose 1-phosphate. D-Glucose 1-phosphate <=> alpha-D-Glucose 6-phosphate (R00959, EC 5.4.2.2). Catalysed by phosphoglucomutase: A7E78_11720.
3. D-Glucose 1-phosphate <=> UDP-glucose. Reaction R00289. No gene is listed for this step.

Further reactions:
alpha-D-Galactose 1-phosphate <=> UDP-alpha-D-galactose. UDP-glucose + alpha-D-Galactose 1-phosphate <=> D-Glucose 1-phosphate + UDP-alpha-D-galactose (R00955, EC 2.7.7.12). Catalysed by UDPglucose--hexose-1-phosphate uridylyltransferase: A7E78_12455.
UDP-glucose <=> UDP-alpha-D-galactose (R00291, EC 5.1.3.2). Catalysed by UDP-glucose 4-epimerase: A7E78_01045, A7E78_04190.
Chitobiose => N-Acetyl-D-glucosamine. Chitobiose + H2O <=> 2 N-Acetyl-D-glucosamine (R00022, EC 3.2.1.52). Catalysed by beta-N-acetylhexosaminidase: A7E78_01765.
alpha-D-Glucose 6-phosphate <=> beta-D-Fructose 6-phosphate (R02740, EC 5.3.1.9). Catalysed by glucose-6-phosphate isomerase: A7E78_12680.
alpha-D-Glucose 6-phosphate <=> D-Fructose 6-phosphate (R13199, EC 5.3.1.9). Catalysed by glucose-6-phosphate isomerase: A7E78_12680.
D-Mannose => D-Mannose 6-phosphate. Protein N(pi)-phospho-L-histidine + D-Mannose <=> Protein histidine + D-Mannose 6-phosphate (R02630, EC 2.7.1.191). Catalysed by mannose PTS system EIIA component: A7E78_01270; mannose PTS system EIIC component: A7E78_01280; mannose PTS system EIID component: A7E78_01285.

Other genes on the map:
A7E78_01465: oxidoreductase [K13016; EC 1.1.1.335]
A7E78_01475: aminotransferase DegT [K13017; EC 2.6.1.98]
A7E78_01470: serine acetyltransferase [K13018; EC 2.3.1.201]
A7E78_01570: UDP-N-acetylglucosamine 2-epimerase [K13019; EC 5.1.3.23]
A7E78_03870: GDP-mannose dehydrogenase [K02474; EC 1.1.1.136, 1.1.1.-]
A7E78_05520: hypothetical protein [K18430; EC 2.5.1.101]
A7E78_05530: N-acetylneuraminate synthase [K18430; EC 2.5.1.101]
A7E78_05545: hypothetical protein [K18431; EC 2.7.7.82]
A7E78_01510: hypothetical protein [K13010; EC 2.6.1.102]
A7E78_05565: hypothetical protein [K13010; EC 2.6.1.102]

Name of this pathway: Amino sugar and nucleotide sugar metabolism - Syntrophotalea acetylenivorans
KEGG pathway pef00520
Class: Metabolism > Glycan biosynthesis and metabolism

Modules complete in this genome:
UDP-GlcNAc biosynthesis, prokaryotes, Fru-6P => UDP-GlcNAc (M00909)
UDP-MurNAc biosynthesis, Fru-6P => UDP-MurNAc (M00995)
UDP-GlcA/GalA biosynthesis, UDP-Glc => UDP-GlcA => UDP-GalA (M00999)
GDP-Man biosynthesis, Fru-6P => GDP-Man (M01000)
